A KEGG organism pathway
Organism: Rhizobium lusitanum (Prokaryotes > Bacteria > Alphaproteobacteria > Rhizobium)
Projected from a reference pathway through KEGG orthologs, so not all of it need apply to this organism.

Reaction sequence 1
1) L-Aspartate => 4-Phospho-L-aspartate. ATP + L-Aspartate <=> ADP + 4-Phospho-L-aspartate (R00480, EC 2.7.2.4). Catalysed by aspartate kinase: HB780_23055.
2) 4-Phospho-L-aspartate => L-Aspartate 4-semialdehyde. L-Aspartate 4-semialdehyde + Orthophosphate + NADP+ <=> 4-Phospho-L-aspartate + NADPH + H+ (R02291, EC 1.2.1.11). Catalysed by aspartate-semialdehyde dehydrogenase: HB780_25695.
3) L-Aspartate 4-semialdehyde => (2S,4S)-4-Hydroxy-2,3,4,5-tetrahydrodipicolinate. L-Aspartate 4-semialdehyde + Pyruvate <=> (2S,4S)-4-Hydroxy-2,3,4,5-tetrahydrodipicolinate + H2O (R10147, EC 4.3.3.7). Catalysed by 4-hydroxy-tetrahydrodipicolinate synthase: HB780_03815, HB780_04040, HB780_04370, dapA (HB780_04925), HB780_08340, HB780_11530, HB780_12125, dapA (HB780_14375), HB780_22120, HB780_31570.
4) (2S,4S)-4-Hydroxy-2,3,4,5-tetrahydrodipicolinate => 2,3,4,5-Tetrahydrodipicolinate. 2,3,4,5-Tetrahydrodipicolinate + NAD+ + H2O <=> (2S,4S)-4-Hydroxy-2,3,4,5-tetrahydrodipicolinate + NADH + H+ (R04198, EC 1.17.1.8). Catalysed by 4-hydroxy-tetrahydrodipicolinate reductase: HB780_26850. Alternatively: 2,3,4,5-Tetrahydrodipicolinate + NADP+ + H2O <=> (2S,4S)-4-Hydroxy-2,3,4,5-tetrahydrodipicolinate + NADPH + H+ (R04199, EC 1.17.1.8). Catalysed by 4-hydroxy-tetrahydrodipicolinate reductase: HB780_26850.
5) 2,3,4,5-Tetrahydrodipicolinate => N-Succinyl-2-L-amino-6-oxoheptanedioate. Succinyl-CoA + 2,3,4,5-Tetrahydrodipicolinate + H2O <=> CoA + N-Succinyl-2-L-amino-6-oxoheptanedioate (R04365, EC 2.3.1.117). Catalysed by 2,3,4,5-tetrahydropyridine-2,6-dicarboxylate N-succinyltransferase: dapD (HB780_28270).
6) N-Succinyl-2-L-amino-6-oxoheptanedioate <=> N-Succinyl-LL-2,6-diaminoheptanedioate. N-Succinyl-LL-2,6-diaminoheptanedioate + 2-Oxoglutarate <=> N-Succinyl-2-L-amino-6-oxoheptanedioate + L-Glutamate (R04475, EC 2.6.1.17). Catalysed by acetylornithine/N-succinyldiaminopimelate aminotransferase: HB780_28590.
7) N-Succinyl-LL-2,6-diaminoheptanedioate => LL-2,6-Diaminoheptanedioate. N-Succinyl-LL-2,6-diaminoheptanedioate + H2O <=> Succinate + LL-2,6-Diaminoheptanedioate (R02734, EC 3.5.1.18). Catalysed by succinyl-diaminopimelate desuccinylase: HB780_11015, dapE (HB780_28265).
8) LL-2,6-Diaminoheptanedioate <=> meso-2,6-Diaminoheptanedioate (R02735, EC 5.1.1.7). Catalysed by diaminopimelate epimerase: HB780_24120.
9) meso-2,6-Diaminoheptanedioate => L-Lysine. meso-2,6-Diaminoheptanedioate <=> L-Lysine + CO2 (R00451, EC 4.1.1.20). Catalysed by diaminopimelate decarboxylase: HB780_03025, lysA (HB780_11130), HB780_12790, lysA (HB780_23295).

Further reactions
* meso-2,6-Diaminoheptanedioate => UDP-N-acetylmuramoyl-L-alanyl-gamma-D-glutamyl-meso-2,6-diaminopimelate. ATP + UDP-N-acetylmuramoyl-L-alanyl-D-glutamate + meso-2,6-Diaminoheptanedioate <=> ADP + Orthophosphate + UDP-N-acetylmuramoyl-L-alanyl-gamma-D-glutamyl-meso-2,6-diaminopimelate (R02788, EC 6.3.2.13). Catalysed by UDP-N-acetylmuramoyl-L-alanyl-D-glutamate--2,6-diaminopimelate ligase: HB780_18050.
* UDP-N-acetylmuramoyl-L-alanyl-gamma-D-glutamyl-meso-2,6-diaminopimelate => UDP-N-acetylmuramoyl-L-alanyl-D-glutamyl-6-carboxy-L-lysyl-D-alanyl-D-alanine. ATP + UDP-N-acetylmuramoyl-L-alanyl-gamma-D-glutamyl-meso-2,6-diaminopimelate + D-Alanyl-D-alanine <=> ADP + Orthophosphate + UDP-N-acetylmuramoyl-L-alanyl-D-glutamyl-6-carboxy-L-lysyl-D-alanyl-D-alanine (R04617, EC 6.3.2.10). Catalysed by UDP-N-acetylmuramoyl-tripeptide--D-alanyl-D-alanine ligase: HB780_18045.
* L-Homoserine <=> L-Aspartate 4-semialdehyde. L-Homoserine + NAD+ <=> L-Aspartate 4-semialdehyde + NADH + H+ (R01773, EC 1.1.1.3). Catalysed by homoserine dehydrogenase: HB780_15090.
* L-Homoserine <=> L-Aspartate 4-semialdehyde. L-Homoserine + NADP+ <=> L-Aspartate 4-semialdehyde + NADPH + H+ (R01775, EC 1.1.1.3). Catalysed by homoserine dehydrogenase: HB780_15090.

This pathway is Lysine biosynthesis - Rhizobium lusitanum.
KEGG pathway rls00300
Class: Metabolism > Amino acid metabolism

Modules complete in this genome
* Lysine biosynthesis, succinyl-DAP pathway, aspartate => lysine (M00016)
